CTP biosynthesis via de novo pathway in Pongo abelii

Class: Pyrimidine metabolism. Proteins placed by automatic annotation (unreviewed entries).

Sub-pathway: CTP from UDP
Step 2 of 2: CTP synthase (glutamine hydrolyzing) (EC 6.3.4.2). Genes: CTPS1 (A0A2J8Y5Y9), CTPS2 (A0A6D2XEJ7)
  UTP + L-glutamine + ATP + H2O = CTP + L-glutamate + ADP + phosphate + 2 H(+) [RHEA:26426]
